1 2 Propanediol Catabolism in Devosia enhydra ATCC 23634
Subsystem of EMBL GEMs Devosia enhydra ATCC 23634, a genome-scale metabolic model of Devosia enhydra ATCC 23634. It holds 3 reactions and 1 gene.
The model file names no subsystems; reactions are grouped by the subsystem or pathway that their identifiers have in BiGG, VMH, KEGG or MetaCyc, so a group may be only a fragment of its pathway.

reaction | equation | compartment | EC | gene rule | PMID
12PPDRDH: R Propane 1 2 diol dehydratase | (R)-Propane-1,2-diol => H2O + Propanal | cytosol | - | - | -
ALCD3ir: Alcohol dehydrogenase Propanal | H+ + NADH + Propanal <=> NAD+ + 1-Propanol | cytosol | 1.1.1.202 | - | -
MMSAD2: Methylmalonate-semialdehyde dehydrogenase (propanol) | CoA + NAD+ + Propanal <=> H+ + NADH + Propanoyl-CoA | cytosol | 1.2.1.87 | WP_072342622.1 | -